Isopentenyl diphosphate biosynthesis via DXP pathway in Sanguibacter inulinus

Class: Isoprenoid biosynthesis. Proteins placed by automatic annotation (unreviewed entries).

Sub-pathway: isopentenyl diphosphate from 1-deoxy-D-xylulose 5-phosphate
Step 1 of 6: 1-deoxy-D-xylulose-5-phosphate reductoisomerase (EC 1.1.1.267). Genes: dxr (HZZ10_06710, A0A853EWG3)
  2-C-methyl-D-erythritol 4-phosphate + NADP(+) = 1-deoxy-D-xylulose 5-phosphate + NADPH + H(+) [RHEA:13717]
Step 2 of 6: 2-C-methyl-D-erythritol 4-phosphate cytidylyltransferase (EC 2.7.7.60). Genes: ispD (HZZ10_12365, A0A853EZS6)
  2-C-methyl-D-erythritol 4-phosphate + CTP + H(+) = 4-CDP-2-C-methyl-D-erythritol + diphosphate [RHEA:13429]
Step 3 of 6: 4-(cytidine 5'-diphospho)-2-C-methyl-D-erythritol kinase (EC 2.7.1.148). Genes: ispE (HZZ10_01670, A0A853EP34)
  4-CDP-2-C-methyl-D-erythritol + ATP = 4-CDP-2-C-methyl-D-erythritol 2-phosphate + ADP + H(+) [RHEA:18437]
Step 4 of 6: 2-C-methyl-D-erythritol 2,4-cyclodiphosphate synthase (EC 4.6.1.12). Genes: ispF (HZZ10_12360, A0A853EUV0)
  4-CDP-2-C-methyl-D-erythritol 2-phosphate = 2-C-methyl-D-erythritol 2,4-cyclic diphosphate + CMP [RHEA:23864]
Step 5 of 6: (E)-4-hydroxy-3-methylbut-2-enyl-diphosphate synthase (flavodoxin) (EC 1.17.7.3). Genes: ispG (HZZ10_06720, A0A853ERV1)
  (2E)-4-hydroxy-3-methylbut-2-enyl diphosphate + oxidized [flavodoxin] + H2O + 2 H(+) = 2-C-methyl-D-erythritol 2,4-cyclic diphosphate + reduced [flavodoxin] [RHEA:43604]
Step 6 of 6: 4-hydroxy-3-methylbut-2-enyl diphosphate reductase (EC 1.17.7.4). Genes: ispH (HZZ10_09830, A0A853ETC1)
  isopentenyl diphosphate + 2 oxidized [2Fe-2S]-[ferredoxin] + H2O = (2E)-4-hydroxy-3-methylbut-2-enyl diphosphate + 2 reduced [2Fe-2S]-[ferredoxin] + 2 H(+) [RHEA:24488]
  dimethylallyl diphosphate + 2 oxidized [2Fe-2S]-[ferredoxin] + H2O = (2E)-4-hydroxy-3-methylbut-2-enyl diphosphate + 2 reduced [2Fe-2S]-[ferredoxin] + 2 H(+) [RHEA:24825]
